Organism: Streptomyces antnestii. Proteins placed by automatic annotation (unreviewed entries).

Other members. Genes: hpnD (EOT10_03525, A0A3S2Z517)

Pathway: phytoene biosynthesis (carotenoid biosynthesis) in Streptomyces antnestii.
